Organism: Hordeum vulgare
Source: MapMan bin assignment (PLAZA 5.0)

Methylesterase (38):
Horvu_MOREX_6H01G529100, Horvu_MOREX_7H01G438100, Horvu_MOREX_4H01G425100, Horvu_MOREX_4H01G299500, Horvu_MOREX_4H01G187600, Horvu_MOREX_7H01G132400, Horvu_MOREX_5H01G638900, Horvu_MOREX_7H01G177900, Horvu_MOREX_2H01G595200, Horvu_MOREX_2H01G097900, Horvu_MOREX_1H01G402400, Horvu_MOREX_1H01G373800, Horvu_MOREX_3H01G470800, Horvu_MOREX_1H01G604300, Horvu_MOREX_1H01G487400, Horvu_MOREX_2H01G137500, Horvu_MOREX_3H01G710500, Horvu_MOREX_5H01G141600, Horvu_MOREX_3H01G568700, Horvu_MOREX_5H01G059400, Horvu_MOREX_3H01G214900, Horvu_MOREX_2H01G717200, Horvu_MOREX_4H01G187700, Horvu_MOREX_2H01G457300, Horvu_MOREX_2H01G479700,
Horvu_MOREX_3H01G334400, Horvu_MOREX_2H01G216100, Horvu_MOREX_2H01G158000, Horvu_MOREX_5H01G363600, Horvu_MOREX_2H01G157900, Horvu_MOREX_2H01G122300, Horvu_MOREX_6H01G521100, Horvu_MOREX_4H01G187800, Horvu_MOREX_2H01G110400, Horvu_MOREX_2H01G137600, Horvu_MOREX_3H01G231400, Horvu_MOREX_3H01G136300, Horvu_MOREX_1H01G303200

MapMan bin: Cell wall organisation > pectin > homogalacturonan > modification and degradation
Identifier: 21.3.1.2
Parent bin: Cell wall organisation > pectin > homogalacturonan
Child terms with annotated genes: Cell wall organisation > pectin > homogalacturonan > modification and degradation > pectin methylesterase (38)
